Menaquinone biosynthesis in Acetomicrobium mobile DSM 13181

Genome GCF_000266925.1 (Synergistota); 2 of 12 orthologous groups present.

- MenE/FadK, O-succinylbenzoic acid-CoA ligase (COG0318; EC 6.2.1.26): ANAMO_RS08840 (WP_014807604.1, 491 aa)
  2-succinylbenzoate + ATP + CoA = 2-succinylbenzoyl-CoA + AMP + diphosphate
- FadM, 1,4-dihydroxy-2-naphthoyl-CoA hydrolase (COG0824; EC 3.1.2.28): ANAMO_RS01190 (WP_014806139.1, 137 aa)
  1,4-dihydroxy-2-naphthoyl-CoA + H2O = 1,4-dihydroxy-2-naphthoate + CoA + H(+)
Not found in this genome: MenF (COG1169), MenD (COG1165), MenH (COG0596), MenC (COG1441), MenB (COG0447), MenA (COG1575), MqnA (COG1427), Add (COG1816), MtnN (COG0775), MqnD (COG2107)
